Geraniol degradation in Pyrobaculum calidifontis (strain JCM 11548 / VA1)
Subsystem of Path2Models BMID000000140479, a genome-scale metabolic model of Pyrobaculum calidifontis (strain JCM 11548 / VA1). It holds 4 reactions and 2 genes.
The model assigns no subsystems; reactions are grouped by the KEGG pathway of their KEGG reaction, so a group may be only a fragment of its pathway. Arrows are two-way because the pipeline did not curate directions.

1. 3-methylcrotonyl-CoA:acetyl-CoA C-acyltransferase, EC 2.3.1.16
   CoA + 5-methyl-3-oxo-4-hexenoyl-CoA ⇌ acetyl-CoA(4-) + 3-methylbut-2-enoyl-CoA  (intracellular)
   Genes: PCAL_RS05755 [Pcal_1084]

2. 7-methyl-3-oxo-6-octenoyl-CoA:acetyl-CoA C-acyltransferase, EC 2.3.1.-, 2.3.1.16
   CoA + 7-methyl-3-oxooct-6-enoyl-CoA OK ⇌ acetyl-CoA(4-) + 5-methylhex-4-enoyl-CoA  (intracellular)
   Genes: PCAL_RS05755 [Pcal_1084]

3. R08092, EC 1.3.99.-
   FADH2 + (2E)-5-methylhexa-2,4-dienoyl-CoA ⇌ 5-methylhex-4-enoyl-CoA + FAD  (intracellular)
   Genes: PCAL_RS00875 [Pcal_0167]

4. R08099
   geranial ⇌ neral  (intracellular)